A KEGG organism pathway
Organism: Sphingomonas lindongxini LY29 (Prokaryotes > Bacteria > Alphaproteobacteria > Sphingomonadales)
Projected from a reference pathway through KEGG orthologs, so not all of it need apply to this organism.
Only part of this genome's gene assignments is listed here.

[Genes]
  groL (SH584_10375): chaperonin GroEL [K04077; EC 5.6.1.7]

Name of this pathway: Integrated stress response (ISR) signaling pathway - Sphingomonas lindongxini LY29
KEGG pathway slid04156
Class: Cellular Processes > Cell growth and death
